Thhalv10025775m.g targets
Eutrema salsugineum, PlantRegMap

Method: promoter scan with the factor's binding motif, no further support

Genes with the motif in their promoter (186):
Thhalv10009015m.g, Thhalv10015461m.g, Thhalv10022510m.g, Thhalv10024062m.g, Thhalv10003270m.g, Thhalv10000909m.g, Thhalv10021570m.g, Thhalv10021345m.g, Thhalv10011942m.g, Thhalv10015506m.g, Thhalv10009167m.g, Thhalv10007292m.g, Thhalv10001571m.g, Thhalv10014442m.g, Thhalv10021426m.g, Thhalv10006315m.g, Thhalv10029396m.g, Thhalv10025004m.g, Thhalv10017655m.g, Thhalv10020247m.g, Thhalv10017794m.g, Thhalv10007387m.g, Thhalv10009816m.g, Thhalv10000127m.g, Thhalv10006107m.g,
Thhalv10001402m.g, Thhalv10009589m.g, Thhalv10009988m.g, Thhalv10016717m.g, Thhalv10004729m.g, Thhalv10011828m.g, Thhalv10004493m.g, Thhalv10000687m.g, Thhalv10000425m.g, Thhalv10000314m.g, Thhalv10022565m.g, Thhalv10006143m.g, Thhalv10027915m.g, Thhalv10014686m.g, Thhalv10027080m.g, Thhalv10001212m.g, Thhalv10001738m.g, Thhalv10009802m.g, Thhalv10026761m.g, Thhalv10029517m.g, Thhalv10021235m.g, Thhalv10015342m.g, Thhalv10006677m.g, Thhalv10007237m.g, Thhalv10016091m.g,
Thhalv10016656m.g, Thhalv10003118m.g, Thhalv10000318m.g, Thhalv10012135m.g, Thhalv10014339m.g, Thhalv10008759m.g, Thhalv10017079m.g, Thhalv10012648m.g, Thhalv10009505m.g, Thhalv10000492m.g, Thhalv10017482m.g, Thhalv10011785m.g, Thhalv10001971m.g, Thhalv10004885m.g, Thhalv10017564m.g, Thhalv10027768m.g, Thhalv10011236m.g, Thhalv10026656m.g, Thhalv10022244m.g, Thhalv10026502m.g, Thhalv10009551m.g, Thhalv10007489m.g, Thhalv10003285m.g, Thhalv10016539m.g, Thhalv10027187m.g,
Thhalv10016712m.g, Thhalv10029266m.g, Thhalv10002041m.g, Thhalv10000493m.g, Thhalv10004782m.g, Thhalv10018365m.g, Thhalv10028900m.g, Thhalv10029515m.g, Thhalv10023157m.g, Thhalv10021080m.g, Thhalv10022355m.g, Thhalv10029278m.g, Thhalv10009814m.g, Thhalv10027665m.g, Thhalv10018742m.g, Thhalv10021740m.g, Thhalv10012508m.g, Thhalv10008025m.g, Thhalv10009448m.g, Thhalv10009815m.g, Thhalv10007982m.g, Thhalv10013084m.g, Thhalv10001345m.g, Thhalv10012809m.g, Thhalv10002445m.g,
Thhalv10025814m.g, Thhalv10024307m.g, Thhalv10021399m.g, Thhalv10005214m.g, Thhalv10013126m.g, Thhalv10022330m.g, Thhalv10007975m.g, Thhalv10021368m.g, Thhalv10027962m.g, Thhalv10020261m.g, Thhalv10016097m.g, Thhalv10016605m.g, Thhalv10029170m.g, Thhalv10015357m.g, Thhalv10000527m.g, Thhalv10002375m.g, Thhalv10015407m.g, Thhalv10007545m.g, Thhalv10023091m.g, Thhalv10026560m.g, Thhalv10007072m.g, Thhalv10005696m.g, Thhalv10001000m.g, Thhalv10019798m.g, Thhalv10019947m.g,
Thhalv10020193m.g, Thhalv10002371m.g, Thhalv10003094m.g, Thhalv10014380m.g, Thhalv10005099m.g, Thhalv10010715m.g, Thhalv10022361m.g, Thhalv10014252m.g, Thhalv10028881m.g, Thhalv10003354m.g, Thhalv10003032m.g, Thhalv10002989m.g, Thhalv10001895m.g, Thhalv10028604m.g, Thhalv10016082m.g, Thhalv10006260m.g, Thhalv10002088m.g, Thhalv10015050m.g, Thhalv10009745m.g, Thhalv10022168m.g, Thhalv10001614m.g, Thhalv10017103m.g, Thhalv10006345m.g, Thhalv10001130m.g, Thhalv10011508m.g,
Thhalv10014358m.g, Thhalv10007269m.g, Thhalv10003566m.g, Thhalv10002491m.g, Thhalv10004002m.g, Thhalv10009685m.g, Thhalv10011553m.g, Thhalv10028755m.g, Thhalv10014065m.g, Thhalv10004828m.g, Thhalv10013879m.g, Thhalv10013360m.g, Thhalv10016933m.g, Thhalv10017467m.g, Thhalv10025843m.g, Thhalv10002249m.g, Thhalv10028208m.g, Thhalv10019589m.g, Thhalv10006901m.g, Thhalv10018211m.g, Thhalv10024447m.g, Thhalv10024555m.g, Thhalv10009969m.g, Thhalv10025342m.g, Thhalv10004075m.g,
Thhalv10020241m.g, Thhalv10018453m.g, Thhalv10020207m.g, Thhalv10015557m.g, Thhalv10021519m.g, Thhalv10002892m.g, Thhalv10007988m.g, Thhalv10007790m.g, Thhalv10026989m.g, Thhalv10026320m.g, Thhalv10000390m.g
